Organism: Armillaria solidipes. Proteins placed by automatic annotation (unreviewed entries).

Sub-pathway: UDP-alpha-D-glucuronate from UDP-alpha-D-glucose
Step 1 of 1: UDP-glucose 6-dehydrogenase (EC 1.1.1.22). Genes: ARMSODRAFT_1021441 (A0A2H3B5P9)
  UDP-alpha-D-glucose + 2 NAD(+) + H2O = UDP-alpha-D-glucuronate + 2 NADH + 3 H(+) [RHEA:23596]

Pathway: UDP-alpha-D-glucuronate biosynthesis (nucleotide-sugar biosynthesis) in Armillaria solidipes.
